# Mismatch repair - Paucilactobacillus hokkaidonensis
KEGG pathway lho03430
Organism: Paucilactobacillus hokkaidonensis (Prokaryotes > Bacteria > Bacilli > Paucilactobacillus)
Derived from the reference map by orthology, which does not show that the pathway is active here.
Only part of this genome's gene assignments is listed here.
Class: Genetic Information Processing > Replication and repair

Genes:
- ligA (LOOC260_106180): DNA ligase LigA [K01972; EC 6.5.1.2]
- dnaE (LOOC260_111560): DNA polymerase III subunit epsilon [K02337; EC 2.7.7.7]
- dnaN (LOOC260_100020): DNA polymerase III subunit beta [K02338; EC 2.7.7.7]
- LOOC260_113300: DNA polymerase III subunit delta [K02340; EC 2.7.7.7]
- LOOC260_117280: DNA polymerase III subunit delta' [K02341; EC 2.7.7.7]
- dnaQ (LOOC260_116540): DNA polymerase III, epsilon subunit related 3'-5' exonuclease [K02342; EC 2.7.7.7]
- LOOC260_117340: DNA polymerase III subunit gamma/tau [K02343; EC 2.7.7.7]
- xseA (LOOC260_110160): exodeoxyribonuclease VII large subunit [K03601; EC 3.1.11.6]
- xseB (LOOC260_110170): exodeoxyribonuclease VII small subunit [K03602; EC 3.1.11.6]
- LOOC260_103570: DNA helicase [K03657; EC 5.6.2.4]
- LOOC260_106170: ATP-dependent DNA helicase PcrA [K03657; EC 5.6.2.4]
- uvrD (LOOC260_119030): UvrD like ATP-dependent DNA helicase [K03657; EC 5.6.2.4]
- LOOC260_112010: DNA polymerase III subunit alpha [K03763; EC 2.7.7.7]
